External stimuli response > toxic compounds > arsenic
Allium sativum, MapMan bin assignment (PLAZA 5.0)

Identifier: 26.7.2
Parent bin: External stimuli response > toxic compounds
Child terms with annotated genes: External stimuli response > toxic compounds > arsenic > arsenate reductase (ACR2) (1); External stimuli response > toxic compounds > arsenic > glutathione-mediated detoxification (6); External stimuli response > toxic compounds > arsenic > vacuolar sequestration (2)

External stimuli response > toxic compounds > arsenic > arsenate reductase (ACR2) (1):
- Asa2G02939

External stimuli response > toxic compounds > arsenic > glutathione-mediated detoxification (6):
- Asa0G04380
- Asa2G01426
- Asa4G06142
- Asa6G01205
- Asa8G00132
- Asa8G03519

External stimuli response > toxic compounds > arsenic > vacuolar sequestration (2):
Asa6G00361, Asa8G00744
